Organism: Daucus carota
Source: MapMan bin assignment (PLAZA 5.0)

Core modules (11):
DCAR_002397, DCAR_002560, DCAR_003237, DCAR_003565, DCAR_005356, DCAR_007508, DCAR_021789, DCAR_023022, DCAR_026224, DCAR_028991, DCAR_030416

BAF-type modules (10):
DCAR_016713, DCAR_010525, DCAR_028383, DCAR_014580, DCAR_002218, DCAR_013196, DCAR_016779, DCAR_027850, DCAR_012526, DCAR_013928

Plant-specific components (13):
DCAR_006836, DCAR_015949, DCAR_030703, DCAR_014034, DCAR_018560, DCAR_008496, DCAR_010148, DCAR_025426, DCAR_008029, DCAR_027770, DCAR_012638, DCAR_017857, DCAR_022868

MapMan bin: Chromatin organisation > nucleosome remodeling > SWI/SNF chromatin remodeling complexes
Identifier: 12.4.1
Parent bin: Chromatin organisation > nucleosome remodeling
Child terms with annotated genes: Chromatin organisation > nucleosome remodeling > SWI/SNF chromatin remodeling complexes > core modules (11); Chromatin organisation > nucleosome remodeling > SWI/SNF chromatin remodeling complexes > BAF-type modules (10); Chromatin organisation > nucleosome remodeling > SWI/SNF chromatin remodeling complexes > plant-specific components (13)
